Oxidative Phosphorylation in Listeria seeligeri serovar 1/2b str. SLCC3954
Subsystem of KBase model GCF_000027145.1, a genome-scale metabolic model of Listeria seeligeri serovar 1/2b str. SLCC3954. It holds 7 reactions and 7 genes.
The model file names no subsystems; reactions are grouped by the subsystem or pathway that their identifiers have in BiGG, VMH, KEGG or MetaCyc, so a group may be only a fragment of its pathway.

reaction | equation | compartment | EC | gene rule | PMID
rxn10118_c0: hydrogenase (ubiquinone-8: 2 protons) | 2 H+ [cytosol] + H2 [cytosol] + Ubiquinone-8 [cytosol] -> 2 H+ [extracellular space] + Ubiquinol-8 [cytosol] | several | 1.18.99.1 | LSE_RS13395 | -
rxn08976_c0: quinone reductase | NADH + H+ + 2-Demethylmenaquinone 8 -> NAD + 2-Demethylmenaquinol 8 | cytosol | 1.6.5.2, 1.6.5.3 | LSE_RS11670 | -
rxn08792_c0: lactate oxidation | L-Lactate + Ubiquinone-8 -> Pyruvate + Ubiquinol-8 | cytosol | 1.1.2.3 | LSE_RS07205 and LSE_RS00965 and LSE_RS08120 | -
rxn08971_c0: NADH dehydrogenase (menaquinone-8 & 0 protons) | NADH + H+ + Menaquinone 8 -> NAD + Menaquinol 8 | cytosol | 1.6.5.3 | LSE_RS11670 | -
rxn10806_c0: cytochrome oxidase bd (menaquinol-8: 2 protons) | 0.5 O2 [cytosol] + 2 H+ [cytosol] + Menaquinol 8 [cytosol] -> H2O [cytosol] + 2 H+ [extracellular space] + Menaquinone 8 [cytosol] | several | - | LSE_RS13395 or cydB | -
rxn08557_c0: glycerol-3-phosphate dehydrogenase (menaquinone-8) | Glycerol-3-phosphate + Menaquinone 8 -> Glycerone-phosphate + Menaquinol 8 | cytosol | 1.1.99.5 | LSE_RS06015 | -
rxn08793_c0: L-Lactate dehydrogenase (menaquinone) | L-Lactate + Menaquinone 8 -> Pyruvate + Menaquinol 8 | cytosol | 1.1.2.3 | LSE_RS00965 and LSE_RS07205 and LSE_RS08120 | -

Genes: LSE_RS13395, LSE_RS11670, LSE_RS07205, LSE_RS00965, LSE_RS08120, LSE_RS06015, cydB